Organism: Ovis aries

Ligands in cell-cell communication lists:
CXCL12: listed by ConnectomeDB2025; inferred from the human pair; PMID 10600606
IL16: listed by ConnectomeDB2025; inferred from the human pair; PMID 10479680, 1851800
Ovar-DRA: listed by ConnectomeDB2025; inferred from the human pair; PMID 11535811
PIP: listed by ConnectomeDB2025; inferred from the human pair; PMID 10820003

Receptor: CD4
Protein name: T-cell surface glycoprotein CD4 (Fragment)